Inositol phosphate metabolism - Pseudomonas chlororaphis PA23
KEGG pathway pch00562
Organism: Pseudomonas chlororaphis PA23 (Prokaryotes > Bacteria > other Gammaproteobacteria > Pseudomonas)
Projected from a reference pathway through KEGG orthologs, so not all of it need apply to this organism.
Class: Metabolism > Carbohydrate metabolism

Reactions
* 1D-myo-Inositol 3-phosphate => myo-Inositol. 1D-myo-Inositol 3-phosphate + H2O <=> myo-Inositol + Orthophosphate (R01187, EC 3.1.3.25). Catalysed by myo-inositol-1(or 4)-monophosphatase: EY04_25295.
* 1-Phosphatidyl-D-myo-inositol => Inositol 1-phosphate. 1-Phosphatidyl-D-myo-inositol + H2O <=> Inositol 1-phosphate + 1,2-Diacyl-sn-glycerol (R03332, EC 3.1.4.3). Catalysed by phospholipase C: EY04_15745.
* Inositol 1-phosphate => myo-Inositol. Inositol 1-phosphate + H2O <=> myo-Inositol + Orthophosphate (R01185, EC 3.1.3.25). Catalysed by myo-inositol-1(or 4)-monophosphatase: EY04_25295.
* myo-Inositol <=> 2,4,6/3,5-Pentahydroxycyclohexanone. myo-Inositol + NAD+ <=> 2,4,6/3,5-Pentahydroxycyclohexanone + NADH + H+ (R01183, EC 1.1.1.18). Catalysed by myo-inositol 2-dehydrogenase / D-chiro-inositol 1-dehydrogenase: EY04_11810.
* 2,4,6/3,5-Pentahydroxycyclohexanone <=> 3D-3,5/4-Trihydroxycyclohexane-1,2-dione. 2,4,6/3,5-Pentahydroxycyclohexanone <=> 3D-3,5/4-Trihydroxycyclohexane-1,2-dione + H2O (R02782, EC 4.2.1.44). Catalysed by inosose dehydratase: EY04_11785.
* 3D-3,5/4-Trihydroxycyclohexane-1,2-dione => 5-Deoxy-D-glucuronate. 3D-3,5/4-Trihydroxycyclohexane-1,2-dione + H2O <=> 5-Deoxy-D-glucuronate (R08603, EC 3.7.1.22). Catalysed by 3D-(3,5/4)-trihydroxycyclohexane-1,2-dione acylhydrolase (decyclizing): EY04_11805.
* 5-Deoxy-D-glucuronate <=> 2-Deoxy-5-keto-D-gluconic acid (R08503, EC 5.3.1.30). Catalysed by 5-deoxy-glucuronate isomerase: EY04_11790.
* 2-Deoxy-5-keto-D-gluconic acid => 2-Deoxy-5-keto-D-gluconic acid 6-phosphate. 2-Deoxy-5-keto-D-gluconic acid + ATP <=> 2-Deoxy-5-keto-D-gluconic acid 6-phosphate + ADP (R05661, EC 2.7.1.92). Catalysed by 5-dehydro-2-deoxygluconokinase: EY04_11780.
* 3-Oxopropanoate => Acetyl-CoA. 3-Oxopropanoate + CoA + NAD+ <=> Acetyl-CoA + CO2 + NADH + H+ (R00705, EC 1.2.1.18, 1.2.1.27). Catalysed by malonate-semialdehyde dehydrogenase (acetylating) / methylmalonate-semialdehyde dehydrogenase: EY04_03025, EY04_03120, EY04_11795.
* 3-Oxopropanoate => Acetyl-CoA. 3-Oxopropanoate + CoA + NADP+ <=> Acetyl-CoA + CO2 + NADPH + H+ (R00706, EC 1.2.1.18). Catalysed by malonate-semialdehyde dehydrogenase (acetylating) / methylmalonate-semialdehyde dehydrogenase: EY04_03025, EY04_03120, EY04_11795.
* Glycerone phosphate => D-Glyceraldehyde 3-phosphate. D-Glyceraldehyde 3-phosphate <=> Glycerone phosphate (R01015, EC 5.3.1.1). Catalysed by triosephosphate isomerase (TIM): EY04_03545.
* myo-Inositol 4-phosphate => myo-Inositol. myo-Inositol 4-phosphate + H2O <=> myo-Inositol + Orthophosphate (R01186, EC 3.1.3.25). Catalysed by myo-inositol-1(or 4)-monophosphatase: EY04_25295.
* 1D-chiro-Inositol <=> 1-Keto-D-chiro-inositol. 1D-chiro-Inositol + NAD+ <=> 1-Keto-D-chiro-inositol + NADH + H+ (R09951, EC 1.1.1.369). Catalysed by myo-inositol 2-dehydrogenase / D-chiro-inositol 1-dehydrogenase: EY04_11810.
* 1-Keto-D-chiro-inositol <=> 2,4,6/3,5-Pentahydroxycyclohexanone (R09952, EC 5.3.99.11). Catalysed by 2-keto-myo-inositol isomerase: EY04_11800.
